# Phenylalanine, tyrosine and tryptophan biosynthesis - Hathewaya histolytica
KEGG pathway hhw00400
Organism: Hathewaya histolytica (Prokaryotes > Bacteria > Clostridia > Hathewaya)
The steps and any description are KEGG's general ones. This genome's genes are matched to them by orthology.
Only part of this genome's gene assignments is listed here.
Class: Metabolism > Amino acid metabolism

[Shikimate pathway, phosphoenolpyruvate + erythrose-4P => chorismate (module M00022, partly present)]
Step 1: Phosphoenolpyruvate + D-Erythrose 4-phosphate => 2-Dehydro-3-deoxy-D-arabino-heptonate 7-phosphate. Phosphoenolpyruvate + D-Erythrose 4-phosphate + H2O <=> 2-Dehydro-3-deoxy-D-arabino-heptonate 7-phosphate + Orthophosphate (R01826, EC 2.5.1.54). Catalysed by 3-deoxy-7-phosphoheptulonate synthase: aroF_1 (NCTC503_00536), aroF_2 (NCTC503_01164).
Step 2: 2-Dehydro-3-deoxy-D-arabino-heptonate 7-phosphate => 3-Dehydroquinate. 2-Dehydro-3-deoxy-D-arabino-heptonate 7-phosphate <=> 3-Dehydroquinate + Orthophosphate (R03083, EC 4.2.3.4). Catalysed by 3-dehydroquinate synthase: aroB (NCTC503_00537).
Step 3: 3-Dehydroquinate <=> 3-Dehydroshikimate. 3-Dehydroquinate <=> 3-Dehydroshikimate + H2O (R03084, EC 4.2.1.10). Catalysed by 3-dehydroquinate dehydratase II: aroQ (NCTC503_00543).
Step 4: 3-Dehydroshikimate <=> Shikimate. Reaction R02413.
Step 5: Shikimate => Shikimate 3-phosphate. ATP + Shikimate <=> ADP + Shikimate 3-phosphate (R02412, EC 2.7.1.71). Catalysed by shikimate kinase: aroK (NCTC503_00542).
Step 6: Shikimate 3-phosphate <=> 5-O-(1-Carboxyvinyl)-3-phosphoshikimate. Phosphoenolpyruvate + Shikimate 3-phosphate <=> Orthophosphate + 5-O-(1-Carboxyvinyl)-3-phosphoshikimate (R03460, EC 2.5.1.19). Catalysed by 3-phosphoshikimate 1-carboxyvinyltransferase: aroA (NCTC503_00538).
Step 7: 5-O-(1-Carboxyvinyl)-3-phosphoshikimate => Chorismate. 5-O-(1-Carboxyvinyl)-3-phosphoshikimate <=> Chorismate + Orthophosphate (R01714, EC 4.2.3.5). Catalysed by chorismate synthase: aroC (NCTC503_00539).

[Tryptophan biosynthesis, chorismate => tryptophan (module M00023, partly present)]
Step 1: Chorismate => Anthranilate. Chorismate + Ammonia <=> Anthranilate + Pyruvate + H2O (R00985, EC 4.1.3.27). Catalysed by anthranilate synthase component I: trpE (NCTC503_00162). Alternatively: Chorismate + L-Glutamine <=> Anthranilate + Pyruvate + L-Glutamate (R00986, EC 4.1.3.27). Catalysed by anthranilate synthase component I: trpE.
Step 2: Anthranilate <=> N-(5-Phospho-D-ribosyl)anthranilate. N-(5-Phospho-D-ribosyl)anthranilate + Diphosphate <=> Anthranilate + 5-Phospho-alpha-D-ribose 1-diphosphate (R01073, EC 2.4.2.18). Catalysed by anthranilate phosphoribosyltransferase: trpD (NCTC503_00163).
Step 3: N-(5-Phospho-D-ribosyl)anthranilate <=> 1-(2-Carboxyphenylamino)-1-deoxy-D-ribulose 5-phosphate (R03509, EC 5.3.1.24). Catalysed by phosphoribosylanthranilate isomerase: trpF (NCTC503_00165).
Step 4: 1-(2-Carboxyphenylamino)-1-deoxy-D-ribulose 5-phosphate <=> Indoleglycerol phosphate. 1-(2-Carboxyphenylamino)-1-deoxy-D-ribulose 5-phosphate <=> Indoleglycerol phosphate + CO2 + H2O (R03508, EC 4.1.1.48). Catalysed by indole-3-glycerol phosphate synthase: trpC (NCTC503_00164).
Step 5: Indoleglycerol phosphate <=> L-Tryptophan. L-Serine + Indoleglycerol phosphate <=> L-Tryptophan + D-Glyceraldehyde 3-phosphate + H2O (R02722, EC 4.2.1.20). Catalysed by tryptophan synthase alpha chain: trpA (NCTC503_00167); tryptophan synthase beta chain: trpB (NCTC503_00166).

[Further reactions]
Chorismate <=> Prephenate (R01715, EC 5.4.99.5). Catalysed by chorismate mutase: pheA (NCTC503_00540).
Phenylpyruvate <=> L-Phenylalanine. L-Phenylalanine + 2-Oxoglutarate <=> Phenylpyruvate + L-Glutamate (R00694, EC 2.6.1.1). Catalysed by aspartate aminotransferase: aspB_1 (NCTC503_01331), aspB_2 (NCTC503_01376).
3-(4-Hydroxyphenyl)pyruvate <=> L-Tyrosine. L-Tyrosine + 2-Oxoglutarate <=> 3-(4-Hydroxyphenyl)pyruvate + L-Glutamate (R00734, EC 2.6.1.1). Catalysed by aspartate aminotransferase: aspB_1, aspB_2.
Indoleglycerol phosphate <=> Indole. Indoleglycerol phosphate <=> Indole + D-Glyceraldehyde 3-phosphate (R02340, EC 4.2.1.20). Catalysed by tryptophan synthase alpha chain: trpA; tryptophan synthase beta chain: trpB.
Indole => L-Tryptophan. L-Serine + Indole <=> L-Tryptophan + H2O (R00674, EC 4.2.1.20). Catalysed by tryptophan synthase alpha chain: trpA; tryptophan synthase beta chain: trpB.
